Lipid A biosynthesis in Schleiferilactobacillus harbinensis NSMJ42

Genome GCF_008694105.1 (Bacilli); 1 of 9 orthologous groups present.

- KdsA, 3-deoxy-D-manno-octulosonic acid (KDO) 8-phosphate synthase (COG2877; EC 2.5.1.55): FMM01_RS14945 (WP_027828899.1, 283 aa)
  D-arabinose 5-phosphate + phosphoenolpyruvate + H2O = 3-deoxy-alpha-D-manno-2-octulosonate-8-phosphate + phosphate
Not found in this genome: LpxA (COG1043), LpxC (COG0774), LpxD (COG1044), LpxB (COG0763), LpxK (COG1663), KdsB (COG1212), KdtA (COG1519), LpxP (COG1560)
